Secondary Metabolites: Enterobacterial Common Antigen Biosynthesis (SMP0450429)

Organism: [Clostridium] innocuum 2959
Category: Metabolite Pathway / Metabolic
Propagated by homology from SMP0000975

Description
The biosynthesis of a enterobacterial common antigen can begin with a di-trans,octa-cis-undecaprenyl phosphate interacts with a Uridine diphosphate-N-acetylglucosamine through undecaprenyl-phosphate α-N-acetylglucosaminyl transferase resulting in a N-acetyl-α-D-glucosaminyl-diphospho-ditrans,octacis-undecaprenol and a Uridine 5'-monophosphate. The N-acetyl-α-D-glucosaminyl-diphospho-ditrans,octacis-undecaprenol then reacts with an UDP-ManNAcA from the Amino sugar and nucleotide sugar metabolism pathway. This reaction is metabolized by a UDP-N-acetyl-D-mannosaminuronic acid transferase resulting in a uridine 5' diphosphate, a hydrogen ion and a Undecaprenyl N-acetyl-glucosaminyl-N-acetyl-mannosaminuronate-4-acetamido-4,6-dideoxy-D-galactose pyrophosphate. Glucose 1 phosphate can be metabolize by interacting with a hydrogen ion and a thymidine 5-triphosphate by either reacting with a dTDP-glucose pyrophosphorylase or a dTDP-glucose pyrophosphorylase 2 resulting in the release of a pyrophosphate and a dTDP-D-glucose. The latter compound is then dehydrated through an dTDP-glucose 4,6-dehydratase 2 resulting in water and dTDP-4-dehydro-6-deoxy-D-glucose. The latter compound interacts with L-glutamic acid through a dTDP-4-dehydro-6-deoxy-D-glucose transaminase resulting in the release of oxoglutaric acid and dTDP-thomosamine. The latter compound interacts with acetyl-coa through a dTDP-fucosamine acetyltransferase resulting in a Coenzyme A, a hydrogen Ion and a TDP-Fuc4NAc. Undecaprenyl N-acetyl-glucosaminyl-N-acetyl-mannosaminuronate-4-acetamido-4,6-dideoxy-D-galactose pyrophosphate then interacts with a TDP--Fuc4NAc through a 4-acetamido-4,6-dideoxy-D-galactose transferase resulting in a hydrogen ion, a dTDP and a Undecaprenyl N-acetyl-glucosaminyl-N-acetyl-mannosaminuronate-4-acetamido-4,6-dideoxy-D-galactose pyrophosphate. This compound is then transported through a protein wzxE into the periplasmic space so that it can be incorporated into the outer membrane.

Reactions among these elements
1. Thymidine 5'-triphosphate + Glucose 1-phosphate => dTDP-D-glucose + Pyrophosphate; enzyme: Glucose-1-phosphate thymidylyltransferase
2. dTDP-D-glucose => dTDP-4-dehydro-6-deoxy-D-glucose + Water; enzyme: dTDP-glucose 4,6-dehydratase

Proteins
Glucose-1-phosphate thymidylyltransferase; Uncharacterized protein; dTDP-glucose 4,6-dehydratase

Genes in the diagram
HMPREF1094_00463, HMPREF1094_03341, HMPREF1094_00644, priA, HMPREF1094_03112, HMPREF1094_03725, HMPREF1094_00460, HMPREF1094_00464

Compounds and other labels in the diagram
Acetyl-CoA; Coenzyme A; di-trans,octa-cis-undecaprenyl phosphate; dTDP-4-dehydro-6-deoxy-D-glucose; dTDP-D-glucose;  dTDP-thomosamine; Glucose 1-phosphate; Hydrogen Ion; L-Glutamic acid; Magnesium; N-acetyl-α-D-glucosaminyl-diphospho-ditrans,octacis-undecaprenol; NAD; Oxoglutaric acid; Phosphate; Protein; Pyridoxal 5'-phosphate; Pyrophosphate; TDP-Fuc4NAc; Thymidine 5'-triphosphate; UDP-ManNAcA; Undecaprenyl N-acetyl-glucosaminyl-N-acetyl-mannosaminuronate-4-acetamido-4,6-dideoxy-D-galactose pyrophosphate; Undecaprenyl N-acetyl-glucosaminyl-N-acetyl-mannosaminuronate pyrophosphate; Uridine 5'-diphosphate; Uridine 5'-monophosphate; Uridine diphosphate-N-acetylglucosamine; Water